Organism: Genlisea aurea. Proteins placed by automatic annotation (unreviewed entries).

Member: molybdopterin molybdotransferase (EC 2.10.1.1); molybdopterin adenylyltransferase (EC 2.7.7.75). Genes: M569_08423 (S8CHE5)
  adenylyl-molybdopterin + molybdate = Mo-molybdopterin + AMP + H(+) [RHEA:35047]
  molybdopterin + ATP + H(+) = adenylyl-molybdopterin + diphosphate [RHEA:31331]
Member: GTP 3',8-cyclase (EC 4.1.99.22). Genes: M569_06285 (S8DYV2)
  GTP + AH2 + S-adenosyl-L-methionine = (8S)-3',8-cyclo-7,8-dihydroguanosine 5'-triphosphate + 5'-deoxyadenosine + L-methionine + A + H(+) [RHEA:49576]
Member: cyclic pyranopterin monophosphate synthase (EC 4.6.1.17). Genes: M569_16625 (S8DFN3)
  (8S)-3',8-cyclo-7,8-dihydroguanosine 5'-triphosphate = cyclic pyranopterin phosphate + diphosphate [RHEA:49580]
Other members. Genes: M569_08868 (S8CMC2)

Pathway: molybdopterin biosynthesis (cofactor biosynthesis) in Genlisea aurea.
